MapMan bin: Phytohormone action > salicylic acid > transport > salicylic acid transporter (EDS5)
Species: Oryza sativa ssp. japonica
Database: MapMan bin assignment (PLAZA 5.0)
Identifier: 11.8.4.1
Parent bin: Phytohormone action > salicylic acid > transport

Genes assigned to this bin (1):
- LOC4328128 (protein DETOXIFICATION 46, chloroplastic)
